Corynebacterium-Pseudopelargi (paromita98/RECONSTRUCTION-OF-GENOME-SCALE-METABOLIC-MODEL): pyruvate fermentation to ethanol I
Organism: Corynebacterium pseudopelargi
17 reactions and 2 genes.

1. Ethanol:NAD+ oxidoreductase (rxn00543_c0), EC 1.1.1.1
   NAD + Ethanol <-> H+ + NADH + Acetaldehyde  (cytosol)

2. Glycerol:NAD+ oxidoreductase (rxn00763_c0), EC 1.1.1.21, 1.1.1.139
   NAD + Glycerol <-> H+ + NADH + D-Glyceraldehyde  (cytosol)
   Genes: NZ_CP033898_1_1696358_1695549

3. Retinol:NAD+ oxidoreductase (rxn01530_c0), EC 1.1.1.105
   NAD + Retinol <-> H+ + NADH + Retinal  (cytosol)
   Genes: NZ_CP033898_1_7970_8752

4. Propane-1,3-diol:NAD+ 1-oxidoreductase (rxn01710_c0), EC 1.1.1.1
   H+ + NADH + Propanal <-> NAD + Optal  (cytosol)

5. Phenylethylalcohol:NAD+ oxidoreductase (rxn01902_c0), EC 1.1.1.90
   NAD + 2-phenylethanol <-> H+ + NADH + alpha-Tolualdehyde  (cytosol)

6. 4-Hydroxyphenylethanol:NAD+ oxidoreductase (rxn02996_c0), EC 1.1.1.90
   NAD + Tyrosol <-> H+ + NADH + 4-Hydroxyphenylacetaldehyde  (cytosol)

7. rxn03282 (rxn03282_c0), EC 1.1.1.1
   NAD + 5beta-Cholestane-3alpha,7alpha,26-triol <-> H+ + NADH + 3alpha,7alpha-Dihydroxy-5beta-cholestan-26-al  (cytosol)

8. 3,4-Dihydroxyphenylethyleneglycol:NAD+ oxidoreductase (rxn03333_c0), EC 1.1.1.1
   NAD + 3,4-Dihydroxyphenylethyleneglycol <-> H+ + NADH + 3,4-Dihydroxymandelaldehyde  (cytosol)

9. 3-Methylbutanol:NAD(P) oxidoreductase (rxn03955_c0), EC 1.1.1.1
   NAD + Isoamyl alcohol <-> H+ + NADH + 3-Methylbutanal  (cytosol)

10. 1-hydroxymethylnaphthalene:NAD+ oxidoreductase (rxn04726_c0), EC 1.1.1.1
   NAD + 1-Naphthalenemethanol <-> H+ + NADH + 1-Naphthaldehyde  (cytosol)

11. (2-naphthyl)methanol:NAD+ oxidoreductase (rxn04736_c0), EC 1.1.1.1
   NAD + (2-Naphthyl)methanol <-> H+ + NADH + 2-Naphthaldehyde  (cytosol)

12. Trichloroethanol:NAD+ oxidoreductase (rxn04908_c0), EC 1.1.1.1
   H+ + NADH + Chloral hydrate -> H2O + NAD + Trichloroethanol  (cytosol)

13. alcophosphamide:NAD+ oxidoreductase (rxn11809_c0), EC 1.1.1.1
   H+ + NADH + Aldophosphamide <-> NAD + Alcophosphamide  (cytosol)

14. 2-phenyl-1,3-propanediol monocarbamate:NAD+ oxidoreductase (rxn11834_c0), EC 1.1.1.1
   NAD + 2-Phenyl-1,3-propanediol monocarbamate <-> H+ + NADH + 3-Carbamoyl-2-phenylpropionaldehyde  (cytosol)

15. 4-hydroxy-5-phenyltetrahydro-1,3-oxazin-2-one:NAD+ oxidoreductase (rxn11838_c0), EC 1.1.1.1
   NAD + 4-Hydroxy-5-phenyltetrahydro-1,3-oxazin-2-one <-> H+ + NADH + 5-Phenyl-1,3-oxazinane-2,4-dione  (cytosol)

16. trans-3-Chloro-2-propene-1-ol:NAD+ oxidoreductase (rxn14054_c0), EC 1.1.1.1
   NAD + trans-3-Chloro-2-propene-1-ol <-> H+ + NADH + 3-Chloroallyl aldehyde  (cytosol)

17. cis-3-Chloro-2-propene-1-ol:NAD+ oxidoreductase (rxn14089_c0), EC 1.1.1.1
   NAD + cis-3-Chloro-2-propene-1-ol <-> H+ + NADH + cis-3-Chloroallyl aldehyde  (cytosol)